Organism: Oropetium thomaeum
Source: MapMan bin assignment (PLAZA 5.0)

Genes assigned to this bin (1):
- Ot_Chr5_g02999

MapMan bin: Protein homeostasis > protein quality control > ER Quality Control (ERQC) machinery > BiP chaperone system > ERdj3B-BiP-SDF2 chaperone complex > co-chaperone component ERdj3a
Identifier: 19.1.1.2.1.2
Parent bin: Protein homeostasis > protein quality control > ER Quality Control (ERQC) machinery > BiP chaperone system > ERdj3B-BiP-SDF2 chaperone complex
